EMBL GEMs Bacillus humi DSM 16318: Exchange and demand reactions
Organism: Bacillus humi DSM 16318
196 reactions.

Boundary reactions, extracellular space, both ways: D-Glucose; H2O; 2',3'-Cyclic AMP; 2',3'-Cyclic CMP; 2',3'-Cyclic GMP; 2',3'-Cyclic UMP; H+; 2 Hydroxymethyl phenol; 2-Phosphoglycolate; L-Leucine; 3'-AMP; 3'-cmp; 3'-GMP; 3-Methylbutanoic acid; L-alanine-D-glutamate-meso-2,6-diaminoheptanedioate; 3'-UMP; 4-Hydroxybenzaldehyde; L-Alanine; Chloride; L-alanine-D-glutamate-meso-2,6-diaminoheptanedioate-D-alanine; L-Arabinose; L Arabinitol; 4-Aminobutanoate; Acetoacetate; Acetaldehyde; N-Acetyl-D-glucosamine; Acetate; Choline; Phosphate; Riboflavin; Ammonium; L-Malate; D-Alanyl-D-alanine; D-Alanine; L-Glutamine; L-Threonine; L-Arginine; Cys-Gly; Maltose; N-Acetyl-D-glucosamine(anhydrous)N-Acetylmuramic acid; D Arabinose; Fe3+; Arbutin; L-Lysine; Potassium; L-Proline; Cellobiose; Methanol; Alpha Methyl D glucoside; Beta Methylglucoside; R R 2 3 Butanediol; Butanol; Butanesulfonate; Butyrate (n-C4:0); Benzyl alcohol; Benzoate; Calcium; 1,5-Diaminopentane; Catechol; Citrate; Magnesium; Mn2+; Co2+; Zinc; Succinate; Formate; Oxalate; CO2; L-Carnitine; Cytosine; Cu2+; Cu+; O2; L-Glutamate; Cytidine; Diacetyl; Decanoate (n-C10:0); Deoxycytidine; Dodecanoate (n-C12:0); 2-Dehydro-3-deoxy-D-gluconate; Deoxyribose; D-Serine; D-Galacturonate; Hexadecenoate (n-C16:1); Octadecanoate (n-C18:0); Tetradecanoate (n-C14:0); Ethanolamine; Ethanesulfonate; Ethanol; H2; Fe2+; Folate; D-Fructose; D-Fructuronate; L-Fucose; Sn-Glycero-3-phosphoethanolamine; L-Galactonate; D-Galactonate; D-Galactarate; Galactitol; D-Glucosamine; Reduced glutathione; D-Gluconate; D Gluconate; D-Glucuronate; Beta-1,3/1,4-glucan (Barley, n=6, Glc beta1->3,4 Glc); Beta-1,3/1,4-glucan (Barley, n=4, Glc beta1->3,4 Glc); Glycerol 3-phosphate; D-Glyceraldehyde; Glycine betaine; Glycerol; Guanosine; Oxidized glutathione; Hydrogen peroxide; Guanine; L-gulonate; Hydrogen sulfide; Protoheme; Hexanesulfonate; L-Histidine; 4-Hydroxyphenylacetate; Hydroquinone; Hypoxanthine; Taurine; Indole 3 acetaldehyde; L-Idonate; L-Isoleucine; Myo-Inositol; Isethionate; Alpha L Arabinan; Lactose; L-Lactate; Laminaribiose; D-Malate; Maltoheptaose; D-Mannose 1-phosphate; Two linked disacharide pentapeptide murein units (uncrosslinked, middle of chain); Two disacharide linked murein units, pentapeptide crosslinked tetrapeptide (A2pm->D-ala) (middle of chain); Two disacharide linked murein units, pentapeptide corsslinked tripeptide (A2pm->A2pm) (middle of chain); Three linked disacharide pentapeptide murein units (uncrosslinked, middle of chain); Three disacharide linked murein units (pentapeptide crosslinked tetrapeptide (A2pm->D-ala) tetrapeptide corsslinked tetrapeptide (A2pm->D-ala)) (middle of chain); Two disacharide linked murein units, tetrapeptide corsslinked tetrapeptide (A2pm->D-ala) (middle of chain); Three disacharide linked murein units (tetrapeptide crosslinked tetrapeptide (A2pm->D-ala) & tetrapeptide corsslinked tetrapeptide (A2pm->D-ala)) (middle of chain); Two linked disacharide pentapeptide and tetrapeptide murein units (uncrosslinked, middle of chain); Two linked disacharide tetrapeptide murein units (uncrosslinked, middle of chain); Two linked disacharide tetrapeptide and tripeptide murein units (uncrosslinked, middle of chain); Two linked disacharide pentapeptide and tripeptide murein units (uncrosslinked, middle of chain); Melibiose; L-Methionine; L Methionine S oxide.
Boundary reactions, extracellular space, both ways: Molybdate; Undecaprenyl-diphospho-N-acetylmuramoyl-(N-acetylglucosamine)-L-ala-D-glu-meso-2,6-diaminopimeloyl-D-ala-D-ala; Undecaprenyl diphosphate; Methanesulfonate; NMN; Nitrite; Nitrate; Nitric oxide; Uridine; Undecaprenyl diphosphate galactose-rhamnose-mannose-abequose-acetyl; Octanoate (n-C8:0); (R)-Pantothenate; Propionate (n-C3:0); L-Prolinylglycine; O-Phospho-L-serine; Putrescine; P-methyltoluene; Pyruvate; Sulfate; Urate; L-Tryptophan; L-Tyrosine; L-Valine; Raffinose; Spermidine; D-Ribose; Salicin; D-Sorbitol; Shikimate; Sulfur; Sucrose; Sulfoacetate; L-tartrate; Thiamin; Thymidine; Thymine; Trehalose; Tetradecenoate (n-C14:1); Uracil; Xanthine; Xylotriose; D-Xylose; Xylobiose; L-Xylulose.
Boundary reactions, cytosol, leaves the system: Bis-molybdopterin guanine dinucleotide; (2R,4S)-2-methyl-2,3,3,4-tetrahydroxytetrahydrofuran.